MapMan bin: Protein biosynthesis > translation initiation > Pre-Initiation Complex (PIC) module > eIF1 PIC assembly factor activity > assembly factor (eIF1)
Species: Oryza sativa ssp. indica
Database: MapMan bin assignment (PLAZA 5.0)
Identifier: 17.4.1.1.1
Parent bin: Protein biosynthesis > translation initiation > Pre-Initiation Complex (PIC) module > eIF1 PIC assembly factor activity

Genes assigned to this bin (4):
- OsR498G0102132600.01
- OsR498G0409323200.01
- OsR498G0511109500.01
- OsR498G0714482800.01
